MapMan bin: Protein modification > acetylation > N-terminal acetylase (NAA70)
Species: Phyllostachys edulis
Database: MapMan bin assignment (PLAZA 5.0)
Identifier: 18.2.6
Parent bin: Protein modification > acetylation

Genes assigned to this bin (1):
- PH02Gene05840
